A KEGG organism pathway
Organism: Gimesia aquarii (Prokaryotes > Bacteria > Planctomycetota > Gimesia)
Genes are placed on KEGG's reference pathway by orthology. The organism may not use every step.
Only part of this genome's gene assignments is listed here.

Reactions:
- Palmitoyl-CoA => Hexadecanoic acid. Palmitoyl-CoA + H2O <=> CoA + Hexadecanoic acid (R01274, EC 3.1.2.-). Catalysed by acyl-CoA thioesterase: V144x_08780.

The pathway described above: Biosynthesis of unsaturated fatty acids - Gimesia aquarii
KEGG pathway gaw01040
Class: Metabolism > Lipid metabolism
